Organism: Amniculicola lignicola CBS 123094. Proteins placed by automatic annotation (unreviewed entries).

Member: pyridoxal 5'-phosphate synthase (glutamine hydrolyzing) (EC 4.3.3.6). Genes: P154DRAFT_438289 (A0A6A5WCP0)
  aldehydo-D-ribose 5-phosphate + D-glyceraldehyde 3-phosphate + L-glutamine = pyridoxal 5'-phosphate + L-glutamate + phosphate + 3 H2O + H(+) [RHEA:31507]

Pathway: pyridoxal 5'-phosphate biosynthesis (cofactor biosynthesis) in Amniculicola lignicola CBS 123094.
